EMBL GEMs Saccharicrinis fermentans DSM 9555 JCM 21142: Alanine and Aspartate Metabolism
Organism: Saccharicrinis fermentans DSM 9555 JCM 21142
8 reactions and 12 genes.
The model file names no subsystems; reactions are grouped by the subsystem or pathway that their identifiers have in BiGG, VMH, KEGG or MetaCyc, so a group may be only a fragment of its pathway.

- L-Alanine <=> D-Alanine in the cytosol. Alanine racemase (EC 5.1.1.1), encoded by WP_027472290.1.
- 2-Oxoglutarate + L-Alanine <=> L-Glutamate + Pyruvate in the cytosol. L-alanine transaminase (EC 2.6.1.2), encoded by WP_027470201.1 or WP_027471981.1.
- 2-Oxoglutarate + L-Aspartate <=> L-Glutamate + Oxaloacetate in the cytosol. Aspartate transaminase (EC 2.6.1.1), encoded by WP_027470201.1 or WP_027471981.1 or WP_027472244.1 or WP_027473052.1 or WP_044212666.1 or WP_081736111.1.
- L-Asparagine + H2O => L-Aspartate + Ammonium in the periplasm. L-asparaginase (EC 3.5.1.38), encoded by WP_027471403.1.
- L-Asparagine + H2O => L-Aspartate + Ammonium in the cytosol. L-asparaginase (EC 3.5.1.38), encoded by WP_027471403.1.
- L-Aspartate + ATP + L-Glutamine + H2O => AMP + L-Asparagine + L-Glutamate + H+ + Diphosphate in the cytosol. Asparagine synthase (glutamine-hydrolysing) (EC 6.3.5.4), encoded by WP_027470360.1 or WP_027471110.1.
- L-Aspartate + H2O + O2 => Hydrogen peroxide + Ammonium + Oxaloacetate in the cytosol. L-aspartate oxidase (EC 1.4.3.2), encoded by WP_027473162.1.
- L-Aspartate => Fumarate + Ammonium in the cytosol. L-aspartase (EC 4.3.1.1), encoded by WP_027472526.1.